(S)-3-hydroxy-3-methylglutaryl-CoA degradation in Trichoderma gamsii

Class: Metabolic intermediate metabolism. Proteins placed by automatic annotation (unreviewed entries).

Sub-pathway: acetoacetate from (S)-3-hydroxy-3-methylglutaryl-CoA
Step 1 of 1: hydroxymethylglutaryl-CoA lyase (EC 4.1.3.4). Genes: TGAM01_v208261 (A0A2K0T6K9)
  (3S)-3-hydroxy-3-methylglutaryl-CoA = acetoacetate + acetyl-CoA [RHEA:24404]
